Organism: Orycteropus afer afer. Proteins placed by automatic annotation (unreviewed entries).

Member: cytochrome-c oxidase (EC 7.1.1.9). Genes: COX1 (KEF57_p11, A0A8B6X0I6)
  4 Fe(II)-[cytochrome c] + O2 + 8 H(+)(in) = 4 Fe(III)-[cytochrome c] + 2 H2O + 4 H(+)(out) [RHEA:11436]
Other members. Genes: LOC103191693 (A0A8B6ZAS2), LOC103191932 (A0A8B6ZBK7), LOC103194790 (A0A8B6ZL40), LOC103195561 (A0A8B6ZNQ9), LOC103203869 (A0A8B7AM03), LOC103209942 (A0A8B7B2D4), LOC103211311 (A0A8B7B5I3)

Pathway: oxidative phosphorylation (energy metabolism) in Orycteropus afer afer.
